Solute transport > carrier-mediated transport > DMT superfamily
Secale cereale, MapMan bin assignment (PLAZA 5.0)

Identifier: 24.2.1
Parent bin: Solute transport > carrier-mediated transport
Child terms with annotated genes: Solute transport > carrier-mediated transport > DMT superfamily > NST-TPT group (55); Solute transport > carrier-mediated transport > DMT superfamily > nucleobase cation transporter (UPS) (5); Solute transport > carrier-mediated transport > DMT superfamily > glutathione transporter (CLT) (3); Solute transport > carrier-mediated transport > DMT superfamily > solute transporter (NIPA) (14); Solute transport > carrier-mediated transport > DMT superfamily > solute transporter (UmamiT) (79); Solute transport > carrier-mediated transport > DMT superfamily > organic cation transporter (PUP) (32); Solute transport > carrier-mediated transport > DMT superfamily > solute transporter (TPPT) (7)

Solute transport > carrier-mediated transport > DMT superfamily > NST-TPT group (55):
- GWHGASIY039964
- GWHGASIY001579
- GWHGASIY004058
- GWHGASIY007638
- GWHGASIY039582
- GWHGASIY001841
- GWHGASIY009925
- GWHGASIY014568
- GWHGASIY009711
- GWHGASIY038167
- GWHGASIY031961
- GWHGASIY007647
- GWHGASIY013570
- GWHGASIY042529
- GWHGASIY030108
- GWHGASIY039446
- GWHGASIY013565
- GWHGASIY029882
- GWHGASIY001510
- GWHGASIY001465
- GWHGASIY043603
- GWHGASIY016675
- GWHGASIY025803
- GWHGASIY021249
- GWHGASIY035614
- GWHGASIY025887
- GWHGASIY007584
- GWHGASIY009502
- GWHGASIY016289
- GWHGASIY002662
- GWHGASIY007948
- GWHGASIY025420
- GWHGASIY018490
- GWHGASIY000462
- GWHGASIY001467
- GWHGASIY039590
- GWHGASIY014074
- GWHGASIY009503
- GWHGASIY040149
- GWHGASIY016968
- GWHGASIY042404
- GWHGASIY021325
- GWHGASIY039206
- GWHGASIY032155
- GWHGASIY002339
- GWHGASIY000638
- GWHGASIY012207
- GWHGASIY018310
- GWHGASIY032454
- GWHGASIY011052
- GWHGASIY025389
- GWHGASIY043182
- GWHGASIY000636
- GWHGASIY028591
- GWHGASIY000952

Solute transport > carrier-mediated transport > DMT superfamily > nucleobase cation transporter (UPS) (5):
GWHGASIY024195, GWHGASIY024199, GWHGASIY025056, GWHGASIY026301, GWHGASIY026302

Solute transport > carrier-mediated transport > DMT superfamily > glutathione transporter (CLT) (3):
- GWHGASIY025033
- GWHGASIY034962
- GWHGASIY037997

Solute transport > carrier-mediated transport > DMT superfamily > solute transporter (NIPA) (14):
GWHGASIY016859, GWHGASIY004334, GWHGASIY012254, GWHGASIY019098, GWHGASIY040652, GWHGASIY015613, GWHGASIY003478, GWHGASIY001327, GWHGASIY012266, GWHGASIY032002, GWHGASIY017077, GWHGASIY019100, GWHGASIY019095, GWHGASIY008590

Solute transport > carrier-mediated transport > DMT superfamily > solute transporter (UmamiT) (79):
GWHGASIY004046 GWHGASIY033456 GWHGASIY024587 GWHGASIY003280 GWHGASIY018172 GWHGASIY043571 GWHGASIY020114 GWHGASIY037247 GWHGASIY039217 GWHGASIY033454 GWHGASIY040503 GWHGASIY021763 GWHGASIY000149 GWHGASIY033457 GWHGASIY041424 GWHGASIY023884 GWHGASIY021973 GWHGASIY030070 GWHGASIY041423 GWHGASIY018188 GWHGASIY003276 GWHGASIY021766 GWHGASIY028923 GWHGASIY012505 GWHGASIY000359
GWHGASIY011202 GWHGASIY038670 GWHGASIY008912 GWHGASIY038140 GWHGASIY043658 GWHGASIY023886 GWHGASIY033453 GWHGASIY003569 GWHGASIY035635 GWHGASIY029570 GWHGASIY011837 GWHGASIY021092 GWHGASIY043369 GWHGASIY026283 GWHGASIY003381 GWHGASIY011838 GWHGASIY019712 GWHGASIY012484 GWHGASIY023326 GWHGASIY016326 GWHGASIY012539 GWHGASIY030074 GWHGASIY021764 GWHGASIY041504 GWHGASIY032901
GWHGASIY043849 GWHGASIY043840 GWHGASIY022862 GWHGASIY001936 GWHGASIY007940 GWHGASIY043535 GWHGASIY007939 GWHGASIY016296 GWHGASIY026282 GWHGASIY011210 GWHGASIY034845 GWHGASIY033462 GWHGASIY023020 GWHGASIY022812 GWHGASIY040500 GWHGASIY008074 GWHGASIY023330 GWHGASIY008678 GWHGASIY016364 GWHGASIY023883 GWHGASIY033455 GWHGASIY023877 GWHGASIY037985 GWHGASIY041500 GWHGASIY023607
GWHGASIY033461 GWHGASIY043452 GWHGASIY011143 GWHGASIY015806

Solute transport > carrier-mediated transport > DMT superfamily > organic cation transporter (PUP) (32):
- GWHGASIY004444
- GWHGASIY004445
- GWHGASIY004447
- GWHGASIY004448
- GWHGASIY004472
- GWHGASIY010991
- GWHGASIY010992
- GWHGASIY010993
- GWHGASIY010995
- GWHGASIY015740
- GWHGASIY026493
- GWHGASIY026494
- GWHGASIY026495
- GWHGASIY026507
- GWHGASIY026650
- GWHGASIY026655
- GWHGASIY026656
- GWHGASIY027940
- GWHGASIY028944
- GWHGASIY029090
- GWHGASIY032549
- GWHGASIY037536
- GWHGASIY037541
- GWHGASIY037543
- GWHGASIY037544
- GWHGASIY037545
- GWHGASIY037546
- GWHGASIY037547
- GWHGASIY037550
- GWHGASIY037551
- GWHGASIY038899
- GWHGASIY042439

Solute transport > carrier-mediated transport > DMT superfamily > solute transporter (TPPT) (7):
GWHGASIY003626, GWHGASIY006566, GWHGASIY011511, GWHGASIY027175, GWHGASIY027181, GWHGASIY038995, GWHGASIY039005
